# ORGLA02G0022300 targets

Organism: Oryza glaberrima
Source: PlantRegMap

Genes with the motif in their promoter (728):
ORGLA01G0367700 EPlOGLG00000030191 ORGLA03G0082500 EPlOGLG00000034927 ORGLA06G0179900 ORGLA12G0048600 EPlOGLG00000015365 ORGLA04G0041900 ORGLA01G0283200 EPlOGLG00000018248 ORGLA12G0160800 EPlOGLG00000013755 EPlOGLG00000020273 EPlOGLG00000002143 ORGLA10G0097200 EPlOGLG00000036650 ORGLA02G0202900 ORGLA01G0131600 ORGLA02G0313900 ORGLA09G0069800 ORGLA07G0016800 EPlOGLG00000026130 ORGLA10G0103200 ORGLA09G0046300 EPlOGLG00000010097
ORGLA03G0248900 EPlOGLG00000039654 EPlOGLG00000032492 EPlOGLG00000017381 ORGLA07G0126100 EPlOGLG00000015306 EPlOGLG00000012401 EPlOGLG00000013694 EPlOGLG00000003951 EPlOGLG00000030224 EPlOGLG00000026953 EPlOGLG00000030378 EPlOGLG00000029704 EPlOGLG00000029361 EPlOGLG00000012506 ORGLA01G0071900 EPlOGLG00000034401 ORGLA02G0200700 ORGLA06G0024200 ORGLA11G0057500 EPlOGLG00000028637 ORGLA02G0027300 EPlOGLG00000013953 ORGLA06G0301000 EPlOGLG00000016859
EPlOGLG00000014544 ORGLA03G0172600 ORGLA06G0299100 ORGLA07G0068400 EPlOGLG00000019203 ORGLA01G0102000 ORGLA11G0027400 EPlOGLG00000040024 ORGLA09G0090900 ORGLA08G0018900 EPlOGLG00000023509 ORGLA01G0035100 ORGLA11G0063300 ORGLA05G0226700 ORGLA12G0015400 EPlOGLG00000019285 ORGLA03G0138100 ORGLA03G0066200 ORGLA12G0158000 EPlOGLG00000004672 EPlOGLG00000012822 EPlOGLG00000012612 ORGLA04G0119500 ORGLA11G0050000 ORGLA07G0150600
EPlOGLG00000027789 ORGLA08G0108100 ORGLA07G0202600 EPlOGLG00000034413 EPlOGLG00000009210 EPlOGLG00000012921 EPlOGLG00000015167 EPlOGLG00000009451 EPlOGLG00000020701 ORGLA11G0076500 EPlOGLG00000027904 ORGLA01G0139500 EPlOGLG00000029570 ORGLA10G0145600 EPlOGLG00000001725 ORGLA03G0065100 ORGLA06G0094000 ORGLA01G0310100 ORGLA03G0193100 ORGLA07G0047200 EPlOGLG00000038001 ORGLA01G0405700 ORGLA12G0077700 EPlOGLG00000012869 EPlOGLG00000018140
ORGLA02G0115000 ORGLA01G0039800 ORGLA06G0111300 EPlOGLG00000001710 ORGLA07G0179400 EPlOGLG00000008788 ORGLA07G0219300 ORGLA09G0153700 EPlOGLG00000017550 ORGLA07G0194800 ORGLA05G0071700 ORGLA03G0149600 EPlOGLG00000019427 ORGLA08G0148400 ORGLA06G0201500 ORGLA05G0012300 ORGLA08G0139800 ORGLA01G0333200 ORGLA01G0075300 ORGLA10G0090600 EPlOGLG00000017758 ORGLA03G0391100 EPlOGLG00000018673 ORGLA12G0076100 EPlOGLG00000002155
EPlOGLG00000017187 ORGLA01G0182200 EPlOGLG00000029335 EPlOGLG00000023089 ORGLA05G0041300 EPlOGLG00000007980 ORGLA01G0228300 ORGLA05G0228100 EPlOGLG00000037296 ORGLA06G0142600 EPlOGLG00000011545 ORGLA09G0135900 EPlOGLG00000034873 ORGLA03G0102900 EPlOGLG00000021052 ORGLA04G0070100 ORGLA02G0303800 ORGLA06G0150300 ORGLA06G0194900 ORGLA06G0041400 EPlOGLG00000018730 ORGLA03G0141300 EPlOGLG00000018646 EPlOGLG00000012786 ORGLA03G0161800
EPlOGLG00000025344 ORGLA01G0183700 ORGLA05G0179500 ORGLA06G0021700 EPlOGLG00000015019 EPlOGLG00000030408 ORGLA08G0074500 ORGLA10G0074700 ORGLA01G0358800 EPlOGLG00000014243 ORGLA07G0166600 EPlOGLG00000019676 ORGLA12G0090100 EPlOGLG00000001249 ORGLA06G0180800 ORGLA02G0094600 ORGLA04G0067500 EPlOGLG00000030648 EPlOGLG00000018740 ORGLA01G0130800 ORGLA04G0268000 ORGLA04G0184300 ORGLA08G0199300 ORGLA06G0047100 ORGLA03G0185100
ORGLA06G0207600 ORGLA05G0227500 EPlOGLG00000013053 ORGLA03G0170200 ORGLA02G0121100 EPlOGLG00000013057 EPlOGLG00000000839 EPlOGLG00000019402 ORGLA07G0235500 EPlOGLG00000032473 EPlOGLG00000040415 EPlOGLG00000014402 EPlOGLG00000021792 EPlOGLG00000006210 EPlOGLG00000022078 ORGLA01G0167800 EPlOGLG00000001935 EPlOGLG00000003245 EPlOGLG00000013631 EPlOGLG00000017839 ORGLA11G0189700 ORGLA08G0063800 ORGLA01G0403100 EPlOGLG00000026310 EPlOGLG00000011207
ORGLA08G0115400 EPlOGLG00000032469 ORGLA01G0142700 EPlOGLG00000008541 ORGLA03G0182200 EPlOGLG00000001709 ORGLA03G0186500 ORGLA05G0150700 ORGLA02G0243200 EPlOGLG00000032590 ORGLA06G0031200 ORGLA05G0193900 EPlOGLG00000035628 EPlOGLG00000000881 ORGLA04G0254500 ORGLA02G0322900 EPlOGLG00000012748 EPlOGLG00000017177 ORGLA03G0123000 EPlOGLG00000009972 ORGLA08G0070400 EPlOGLG00000016327 EPlOGLG00000003950 EPlOGLG00000016314 ORGLA11G0148900
EPlOGLG00000003040 ORGLA11G0087900 ORGLA03G0188300 ORGLA09G0167700 EPlOGLG00000033104 EPlOGLG00000011164 ORGLA02G0186600 ORGLA04G0133000 ORGLA02G0178900 ORGLA04G0235800 ORGLA07G0206800 ORGLA10G0165700 EPlOGLG00000031971 EPlOGLG00000034076 EPlOGLG00000017561 EPlOGLG00000016352 EPlOGLG00000017866 ORGLA05G0107900 ORGLA08G0110000 ORGLA01G0183100 ORGLA04G0156400 ORGLA03G0040700 ORGLA09G0143600 ORGLA04G0253800 ORGLA07G0155200
EPlOGLG00000024058 ORGLA03G0233000 ORGLA05G0110200 EPlOGLG00000012410 EPlOGLG00000027631 ORGLA08G0202500 ORGLA09G0002500 ORGLA02G0227400 ORGLA05G0198200 EPlOGLG00000012509 EPlOGLG00000012961 EPlOGLG00000034972 EPlOGLG00000004688 ORGLA08G0154300 EPlOGLG00000015309 ORGLA01G0214700 ORGLA11G0118000 EPlOGLG00000041138 ORGLA10G0074800 ORGLA02G0014000 EPlOGLG00000040227 ORGLA01G0161700 ORGLA07G0211100 ORGLA06G0236500 ORGLA03G0110400
EPlOGLG00000020305 EPlOGLG00000010563 EPlOGLG00000033881 EPlOGLG00000001028 ORGLA02G0232100 ORGLA02G0014700 EPlOGLG00000035123 ORGLA11G0093000 EPlOGLG00000020229 EPlOGLG00000029513 ORGLA03G0065300 EPlOGLG00000013065 ORGLA12G0201300 EPlOGLG00000018738 EPlOGLG00000011620 EPlOGLG00000023711 ORGLA08G0070200 ORGLA04G0107500 ORGLA08G0127800 EPlOGLG00000020591 ORGLA02G0230400 EPlOGLG00000027249 EPlOGLG00000007145 EPlOGLG00000015217 EPlOGLG00000017383
ORGLA05G0055500 ORGLA02G0155400 EPlOGLG00000012644 EPlOGLG00000002372 EPlOGLG00000014452 EPlOGLG00000020785 ORGLA07G0215400 ORGLA08G0074400 ORGLA03G0007100 ORGLA07G0121400 ORGLA02G0358400 ORGLA12G0031700 ORGLA05G0213000 ORGLA03G0166500 EPlOGLG00000005396 EPlOGLG00000037823 ORGLA08G0032400 ORGLA06G0045200 EPlOGLG00000036034 EPlOGLG00000041005 ORGLA08G0160100 ORGLA01G0387800 ORGLA07G0031000 EPlOGLG00000018922 ORGLA05G0017000
ORGLA06G0087700 EPlOGLG00000015472 EPlOGLG00000029245 EPlOGLG00000001357 ORGLA09G0031400 ORGLA12G0115000 EPlOGLG00000020784 ORGLA03G0187300 EPlOGLG00000013074 EPlOGLG00000009337 ORGLA05G0120500 ORGLA12G0117600 ORGLA05G0212100 EPlOGLG00000016496 EPlOGLG00000032745 ORGLA03G0048400 EPlOGLG00000021536 EPlOGLG00000024659 EPlOGLG00000008423 ORGLA06G0069900 ORGLA01G0408100 EPlOGLG00000020049 EPlOGLG00000023623 EPlOGLG00000003139 ORGLA02G0216200
EPlOGLG00000001762 EPlOGLG00000025754 ORGLA02G0293100 ORGLA04G0057600 ORGLA07G0150700 ORGLA09G0035800 EPlOGLG00000012805 EPlOGLG00000021735 EPlOGLG00000006528 ORGLA01G0220700 EPlOGLG00000019472 ORGLA07G0025500 ORGLA02G0061500 ORGLA02G0285200 ORGLA07G0225200 EPlOGLG00000006677 EPlOGLG00000018921 ORGLA01G0099200 ORGLA01G0021000 ORGLA08G0133000 EPlOGLG00000012333 ORGLA07G0088400 EPlOGLG00000003692 EPlOGLG00000004606 ORGLA01G0296500
EPlOGLG00000002806 ORGLA12G0125500 ORGLA03G0379000 ORGLA12G0157900 EPlOGLG00000013343 ORGLA01G0277500 EPlOGLG00000002676 ORGLA04G0194500 ORGLA08G0144100 ORGLA11G0106700 ORGLA11G0146600 EPlOGLG00000029894 ORGLA01G0098300 EPlOGLG00000024634 EPlOGLG00000027008 ORGLA08G0215900 ORGLA02G0097100 EPlOGLG00000024735 EPlOGLG00000010758 EPlOGLG00000016209 ORGLA06G0237500 EPlOGLG00000033590 ORGLA01G0392700 ORGLA07G0112600 EPlOGLG00000003431
ORGLA09G0098000 ORGLA08G0120300 EPlOGLG00000013578 EPlOGLG00000013522 ORGLA08G0016300 ORGLA06G0282900 EPlOGLG00000027797 ORGLA03G0358300 ORGLA08G0045900 EPlOGLG00000034868 ORGLA08G0009300 ORGLA05G0044400 ORGLA12G0149100 ORGLA02G0035100 ORGLA05G0046600 ORGLA09G0168600 ORGLA10G0050900 EPlOGLG00000017793 EPlOGLG00000019474 ORGLA01G0153500 ORGLA08G0012000 ORGLA03G0080500 ORGLA02G0348700 ORGLA08G0220700 EPlOGLG00000012633
EPlOGLG00000010980 ORGLA01G0308100 ORGLA12G0189300 ORGLA06G0150000 EPlOGLG00000018550 ORGLA02G0121600 ORGLA07G0175300 EPlOGLG00000011702 ORGLA05G0223900 ORGLA01G0351100 ORGLA07G0096000 ORGLA01G0199800 EPlOGLG00000011745 EPlOGLG00000014187 EPlOGLG00000001582 ORGLA03G0077700 ORGLA08G0069000 EPlOGLG00000013118 EPlOGLG00000033525 EPlOGLG00000001721 ORGLA06G0236400 EPlOGLG00000032629 ORGLA08G0187200 ORGLA03G0364500 ORGLA12G0043300
ORGLA04G0161500 ORGLA03G0152100 ORGLA06G0121600 EPlOGLG00000025381 EPlOGLG00000012686 ORGLA05G0092800 ORGLA10G0132600 ORGLA05G0028300 ORGLA11G0138900 ORGLA11G0029100 EPlOGLG00000025035 ORGLA03G0305100 ORGLA02G0277300 EPlOGLG00000037234 EPlOGLG00000011631 EPlOGLG00000016444 ORGLA05G0017900 ORGLA06G0123300 EPlOGLG00000016078 EPlOGLG00000032692 ORGLA01G0311800 ORGLA05G0121500 ORGLA03G0141400 ORGLA04G0170000 EPlOGLG00000004361
EPlOGLG00000020084 ORGLA07G0036700 EPlOGLG00000034708 ORGLA04G0013100 EPlOGLG00000012691 ORGLA06G0058000 ORGLA02G0192500 ORGLA09G0043700 EPlOGLG00000040947 ORGLA08G0183900 EPlOGLG00000012457 EPlOGLG00000024831 ORGLA07G0179000 ORGLA11G0092200 EPlOGLG00000019199 ORGLA08G0154100 EPlOGLG00000009998 EPlOGLG00000040301 ORGLA06G0087800 ORGLA12G0049400 ORGLA09G0087300 EPlOGLG00000012468 ORGLA07G0026800 ORGLA03G0312900 ORGLA10G0079100
ORGLA06G0109600 ORGLA10G0042300 EPlOGLG00000017476 ORGLA08G0005200 EPlOGLG00000025535 EPlOGLG00000025194 ORGLA06G0026400 EPlOGLG00000026051 EPlOGLG00000028969 ORGLA03G0163700 EPlOGLG00000025001 ORGLA02G0334000 EPlOGLG00000033895 EPlOGLG00000008804 EPlOGLG00000029960 EPlOGLG00000035253 ORGLA03G0301600 ORGLA06G0058400 ORGLA01G0066200 ORGLA10G0142700 G27-6 ORGLA07G0042700 EPlOGLG00000034742 EPlOGLG00000032144 EPlOGLG00000011223
EPlOGLG00000013077 EPlOGLG00000035533 ORGLA11G0071500 EPlOGLG00000000812 ORGLA12G0053500 ORGLA07G0092300 EPlOGLG00000014574 EPlOGLG00000012963 EPlOGLG00000002737 ORGLA12G0038600 ORGLA12G0059300 EPlOGLG00000002565 ORGLA03G0340800 ORGLA08G0151100 EPlOGLG00000022826 EPlOGLG00000010806 ORGLA08G0188700 EPlOGLG00000014116 ORGLA01G0049900 ORGLA12G0140000 EPlOGLG00000001156 ORGLA02G0283400 EPlOGLG00000039917 EPlOGLG00000024552 ORGLA03G0051400
ORGLA07G0100000 ORGLA12G0138700 EPlOGLG00000035990 EPlOGLG00000009032 ORGLA05G0194400 ORGLA03G0189800 ORGLA06G0258100 EPlOGLG00000031995 EPlOGLG00000018077 EPlOGLG00000021474 ORGLA02G0297400 ORGLA02G0053000 EPlOGLG00000018250 EPlOGLG00000011826 ORGLA04G0067600 EPlOGLG00000020088 ORGLA10G0014700 ORGLA02G0108100 EPlOGLG00000005181 ORGLA04G0111800 ORGLA07G0259600 ORGLA02G0351200 EPlOGLG00000016495 Ogl11g0039H06_22 EPlOGLG00000002493
ORGLA03G0354300 ORGLA07G0071100 EPlOGLG00000025218 ORGLA01G0001500 ORGLA10G0092900 ORGLA03G0160700 ORGLA06G0274900 EPlOGLG00000003225 EPlOGLG00000022456 EPlOGLG00000012301 ORGLA01G0239400 ORGLA03G0160400 EPlOGLG00000013421 EPlOGLG00000015405 EPlOGLG00000039725 ORGLA12G0207700 EPlOGLG00000032120 EPlOGLG00000017867 EPlOGLG00000008500 EPlOGLG00000003032 EPlOGLG00000040363 ORGLA09G0135600 ORGLA01G0073600 ORGLA03G0188400 ORGLA03G0029100
EPlOGLG00000004776 EPlOGLG00000025248 ORGLA07G0189400 EPlOGLG00000022227 ORGLA01G0112700 EPlOGLG00000015591 ORGLA12G0049300 EPlOGLG00000001603 EPlOGLG00000014348 EPlOGLG00000006166 ORGLA08G0045800 ORGLA01G0159900 ORGLA09G0057800 EPlOGLG00000012560 ORGLA10G0073100 ORGLA10G0038500 EPlOGLG00000014021 EPlOGLG00000018923 ORGLA02G0046400 EPlOGLG00000012655 ORGLA12G0095700 EPlOGLG00000022054 ORGLA01G0378400 EPlOGLG00000014032 ORGLA08G0137600
EPlOGLG00000028994 ORGLA10G0133300 ORGLA09G0079300 EPlOGLG00000015344 ORGLA07G0042800 ORGLA03G0222400 EPlOGLG00000007681 EPlOGLG00000013371 ORGLA12G0084100 EPlOGLG00000001720 ORGLA01G0237000 EPlOGLG00000001393 ORGLA02G0154900 EPlOGLG00000018029 EPlOGLG00000013001 ORGLA04G0224700 EPlOGLG00000001254 ORGLA03G0206800 EPlOGLG00000008507 ORGLA03G0041700 EPlOGLG00000028174 ORGLA08G0095300 ORGLA02G0027400 ORGLA01G0413400 EPlOGLG00000013424
EPlOGLG00000039948 ORGLA12G0044000 ORGLA10G0054800 ORGLA06G0054600 EPlOGLG00000033500 EPlOGLG00000001575 ORGLA05G0125100 EPlOGLG00000024887 ORGLA10G0090100 ORGLA11G0203800 EPlOGLG00000019308 ORGLA10G0064900 ORGLA03G0060900 EPlOGLG00000018812 EPlOGLG00000029299 EPlOGLG00000012675 ORGLA11G0080500 EPlOGLG00000010572 EPlOGLG00000013515 ORGLA06G0078500 ORGLA03G0324500 EPlOGLG00000016968 ORGLA03G0390200 ORGLA04G0084200 ORGLA07G0093100
ORGLA01G0378500 ORGLA07G0096800 EPlOGLG00000025466 EPlOGLG00000001475 ORGLA08G0081100 ORGLA03G0164900 ORGLA10G0062000 ORGLA03G0053400 EPlOGLG00000014114 ORGLA06G0261000 ORGLA01G0334900 EPlOGLG00000035344 ORGLA11G0187500 ORGLA02G0046600 EPlOGLG00000026550 ORGLA03G0253800 ORGLA03G0349000 EPlOGLG00000008487 ORGLA07G0235800 ORGLA01G0174900 EPlOGLG00000029366 ORGLA06G0079900 EPlOGLG00000038191 ORGLA04G0117400 ORGLA03G0007800
ORGLA06G0125700 EPlOGLG00000019470 EPlOGLG00000010382 EPlOGLG00000019512 ORGLA04G0236400 ORGLA04G0164800 EPlOGLG00000013149 EPlOGLG00000038139 ORGLA03G0023200 ORGLA02G0336800 ORGLA07G0145600 ORGLA02G0232200 ORGLA07G0029800 ORGLA10G0100600 ORGLA07G0118700 EPlOGLG00000009406 EPlOGLG00000025212 ORGLA02G0164500 ORGLA12G0035200 EPlOGLG00000035024 EPlOGLG00000013190 EPlOGLG00000013427 EPlOGLG00000002417 ORGLA11G0169600 EPlOGLG00000001598
EPlOGLG00000011138 ORGLA03G0160300 ORGLA03G0245700
